IMP biosynthesis via salvage pathway in Acetomicrobium thermoterrenum DSM 13490

Class: Purine metabolism. Proteins placed by automatic annotation (unreviewed entries).

Sub-pathway: IMP from hypoxanthine
Step 1 of 1: hypoxanthine phosphoribosyltransferase (EC 2.4.2.8). Genes: SAMN03080603_00814 (A0A1H3EU01)
  IMP + diphosphate = hypoxanthine + 5-phospho-alpha-D-ribose 1-diphosphate [RHEA:17973]
  GMP + diphosphate = guanine + 5-phospho-alpha-D-ribose 1-diphosphate [RHEA:25424]
